MapMan bin: Protein modification > lipidation > glycophosphatidylinositol (GPI) anchor addition > GPI pre-assembly > GPI N-acetylglucosamine transferase complex > component PIG-A
Species: Fragaria vesca
Database: MapMan bin assignment (PLAZA 5.0)
Identifier: 18.3.4.1.1.1
Parent bin: Protein modification > lipidation > glycophosphatidylinositol (GPI) anchor addition > GPI pre-assembly > GPI N-acetylglucosamine transferase complex

Genes assigned to this bin (2):
- FvH4_6g19460
- FvH4_3g45430
